One subsystem of EMBL GEMs Phycicoccus jejuensis NRRL B 24460, a genome-scale metabolic model of Phycicoccus jejuensis NRRL B 24460: 99 reactions and 38 genes.
The model file names no subsystems; reactions are grouped by the subsystem or pathway that their identifiers have in BiGG, VMH, KEGG or MetaCyc, so a group may be only a fragment of its pathway.

1. 3-oxoacyl-[acyl-carrier-protein] reductase (n-C4:0), EC 1.1.1.100
   Acetoacetyl-ACP + H+ + Nicotinamide adenine dinucleotide phosphate - reduced ⇌ (3R)-3-Hydroxyacyl-[acyl-carrier protein] + Nicotinamide adenine dinucleotide phosphate  (cytosol)
   Genes: WP_030527456.1 or WP_030529066.1 or WP_036828619.1

2. 3-hydroxyacyl-[acyl-carrier-protein] dehydratase (n-C4:0), EC 4.2.1.58
   (3R)-3-Hydroxyacyl-[acyl-carrier protein] → But-2-enoyl-[acyl-carrier protein] + H2O  (cytosol)

3. Enoyl-[acyl-carrier-protein] reductase (NADPH) (n-C4:0), EC 2.3.1.86
   But-2-enoyl-[acyl-carrier protein] + H+ + Nicotinamide adenine dinucleotide phosphate - reduced → Butyryl-ACP (n-C4:0ACP) + Nicotinamide adenine dinucleotide phosphate  (cytosol)

4. 3-oxoacyl-[acyl-carrier-protein] synthase (n-C6:0), EC 2.3.1.86
   Butyryl-ACP (n-C4:0ACP) + H+ + Malonyl-[acyl-carrier protein] → 3-Oxohexanoyl-[acyl-carrier protein] + Acyl carrier protein + CO2  (cytosol)
   Genes: WP_030529437.1

5. 3-oxoacyl-[acyl-carrier-protein] reductase (n-C6:0), EC 2.3.1.86
   3-Oxohexanoyl-[acyl-carrier protein] + H+ + Nicotinamide adenine dinucleotide phosphate - reduced ⇌ (R)-3-Hydroxyhexanoyl-[acyl-carrier protein] + Nicotinamide adenine dinucleotide phosphate  (cytosol)
   Genes: WP_030527456.1 or WP_030529066.1 or WP_036828619.1

6. 3-hydroxyacyl-[acyl-carrier-protein] dehydratase (n-C6:0), EC 4.2.1.59
   (R)-3-Hydroxyhexanoyl-[acyl-carrier protein] → H2O + Trans-Hex-2-enoyl-[acyl-carrier protein]  (cytosol)

7. Enoyl-[acyl-carrier-protein] reductase (NADH) (n-C6:0), EC 2.3.1.-
   H+ + Nicotinamide adenine dinucleotide - reduced + Trans-Hex-2-enoyl-[acyl-carrier protein] → Hexanoyl-ACP (n-C6:0ACP) + Nicotinamide adenine dinucleotide  (cytosol)

8. 3-oxoacyl-[acyl-carrier-protein] synthase (n-C8:0), EC 2.3.1.86
   H+ + Hexanoyl-ACP (n-C6:0ACP) + Malonyl-[acyl-carrier protein] → 3-Oxooctanoyl-[acyl-carrier protein] + Acyl carrier protein + CO2  (cytosol)
   Genes: WP_030529437.1

9. 3-oxoacyl-[acyl-carrier-protein] reductase (n-C8:0), EC 2.3.1.86
   3-Oxooctanoyl-[acyl-carrier protein] + H+ + Nicotinamide adenine dinucleotide phosphate - reduced ⇌ (R)-3-Hydroxyoctanoyl-[acyl-carrier protein] + Nicotinamide adenine dinucleotide phosphate  (cytosol)
   Genes: WP_030527456.1 or WP_030529066.1 or WP_036828619.1

10. Acyl-[acyl-carrier-protein] synthetase (n-C14:0), EC 6.2.1.20
   Acyl carrier protein + ATP + Tetradecanoate (n-C14:0) → AMP + Myristoyl-ACP (n-C14:0ACP) + Diphosphate  (cytosol)
   Genes: WP_084696741.1

11. 3-oxoacyl-[acyl-carrier-protein] synthase (n-C16:0), EC 2.3.1.86
   H+ + Malonyl-[acyl-carrier protein] + Myristoyl-ACP (n-C14:0ACP) → 3-Oxohexadecanoyl-[acyl-carrier protein] + Acyl carrier protein + CO2  (cytosol)
   Genes: WP_030529437.1

12. 3-oxoacyl-[acyl-carrier-protein] reductase (n-C16:0), EC 2.3.1.86
   3-Oxohexadecanoyl-[acyl-carrier protein] + H+ + Nicotinamide adenine dinucleotide phosphate - reduced ⇌ R-3-hydroxypalmitoyl-[acyl-carrier protein] + Nicotinamide adenine dinucleotide phosphate  (cytosol)
   Genes: WP_030527456.1 or WP_030529066.1 or WP_036828619.1

13. 3-hydroxyacyl-[acyl-carrier-protein] dehydratase (n-C16:0), EC 4.2.1.59
   R-3-hydroxypalmitoyl-[acyl-carrier protein] → H2O + Trans-Hexadec-2-enoyl-[acyl-carrier protein]  (cytosol)

14. Enoyl-[acyl-carrier-protein] reductase (NADH) (n-C16:0), EC 1.3.1.9
   H+ + Nicotinamide adenine dinucleotide - reduced + Trans-Hexadec-2-enoyl-[acyl-carrier protein] → Nicotinamide adenine dinucleotide + Palmitoyl-ACP (n-C16:0ACP)  (cytosol)

15. 3-oxoacyl-[acyl-carrier-protein] synthase (n-C18:0), EC 2.3.1.41
   H+ + Malonyl-[acyl-carrier protein] + Palmitoyl-ACP (n-C16:0ACP) → 3-Oxooctadecanoyl-[acyl-carrier protein] + Acyl carrier protein + CO2  (cytosol)
   Genes: WP_030529437.1

16. 3-oxoacyl-[acyl-carrier-protein] reductase (n-C18:0), EC 1.1.1.100
   3-Oxooctadecanoyl-[acyl-carrier protein] + H+ + Nicotinamide adenine dinucleotide phosphate - reduced ⇌ (R)-3-Hydroxyoctadecanoyl-[acyl-carrier protein] + Nicotinamide adenine dinucleotide phosphate  (cytosol)
   Genes: WP_030527456.1 or WP_030529066.1 or WP_036828619.1

17. 3-hydroxyacyl-[acyl-carrier-protein] dehydratase (n-C18:0), EC 4.2.1.61
   (R)-3-Hydroxyoctadecanoyl-[acyl-carrier protein] → H2O + Trans-octadec-2-enoyl-[acyl-carrier protein]  (cytosol)

18. Enoyl-[acyl-carrier-protein] reductase (NADPH) (n-C18:0), EC 1.3.1.10
   H+ + Nicotinamide adenine dinucleotide phosphate - reduced + Trans-octadec-2-enoyl-[acyl-carrier protein] → Nicotinamide adenine dinucleotide phosphate + Octadecanoyl-ACP (n-C18:0ACP)  (cytosol)

19. Acyl-[acyl-carrier-protein] synthetase  (n-C14:1), EC 6.2.1.20
   Acyl carrier protein + ATP + Tetradecenoate (n-C14:1) → AMP + Diphosphate + Cis-tetradec-7-enoyl-[acyl-carrier protein] (n-C14:1)  (cytosol)
   Genes: WP_084696741.1

20. 3-oxoacyl-[acyl-carrier-protein] synthase (n-C16:1), EC 2.3.1.41
   H+ + Malonyl-[acyl-carrier protein] + Cis-tetradec-7-enoyl-[acyl-carrier protein] (n-C14:1) → 3-oxo-cis-palm-9-eoyl-[acyl-carrier protein] + Acyl carrier protein + CO2  (cytosol)
   Genes: WP_030529437.1

21. 3-oxoacyl-[acyl-carrier-protein] reductase (n-C16:1), EC 1.1.1.100
   3-oxo-cis-palm-9-eoyl-[acyl-carrier protein] + H+ + Nicotinamide adenine dinucleotide phosphate - reduced → (R)-3-hydroxy-cis-palm-9-eoyl-[acyl-carrier protein] + Nicotinamide adenine dinucleotide phosphate  (cytosol)
   Genes: WP_030527456.1 or WP_030529066.1 or WP_036828619.1

22. 3-hydroxyacyl-[acyl-carrier-protein] dehydratase (n-C16:1), EC 4.2.1.61
   (R)-3-hydroxy-cis-palm-9-eoyl-[acyl-carrier protein] → H2O + Trans-3-cis-9-palmitoleoyl-[acyl-carrier protein]  (cytosol)

23. Enoyl-[acyl-carrier-protein] reductase (NADH) (n-C16:1), EC 1.3.1.9
   H+ + Nicotinamide adenine dinucleotide - reduced + Trans-3-cis-9-palmitoleoyl-[acyl-carrier protein] → Cis-hexadec-9-enoyl-[acyl-carrier protein] (n-C16:1) + Nicotinamide adenine dinucleotide  (cytosol)

24. 3-oxoacyl-[acyl-carrier-protein] synthase (n-C18:1), EC 2.3.1.179
   H+ + Cis-hexadec-9-enoyl-[acyl-carrier protein] (n-C16:1) + Malonyl-[acyl-carrier protein] → 3-oxo-cis-vacc-11-enoyl-[acyl-carrier protein] + Acyl carrier protein + CO2  (cytosol)
   Genes: WP_030529437.1

25. 3-oxoacyl-[acyl-carrier-protein] reductase (n-C18:1), EC 1.1.1.100
   3-oxo-cis-vacc-11-enoyl-[acyl-carrier protein] + H+ + Nicotinamide adenine dinucleotide phosphate - reduced → (R)-3-hydroxy-cis-vacc-11-enoyl-[acyl-carrier protein] + Nicotinamide adenine dinucleotide phosphate  (cytosol)
   Genes: WP_030527456.1 or WP_030529066.1 or WP_036828619.1

26. 3-hydroxyacyl-[acyl-carrier-protein] dehydratase (n-C18:1), EC 4.2.1.61
   (R)-3-hydroxy-cis-vacc-11-enoyl-[acyl-carrier protein] → H2O + Trans-3-cis-11-vacceoyl-[acyl-carrier protein]  (cytosol)

27. Enoyl-[acyl-carrier-protein] reductase (NADPH) (n-C18:1), EC 1.3.1.10
   H+ + Nicotinamide adenine dinucleotide phosphate - reduced + Trans-3-cis-11-vacceoyl-[acyl-carrier protein] → Nicotinamide adenine dinucleotide phosphate + Cis-octadec-11-enoyl-[acyl-carrier protein] (n-C18:1)  (cytosol)

28. Acyl-[acyl-carrier-protein] synthetase  (n-C16:0), EC 6.2.1.20
   Acyl carrier protein + ATP + Hexadecanoate (n-C16:0) → AMP + Palmitoyl-ACP (n-C16:0ACP) + Diphosphate  (cytosol)
   Genes: WP_084696741.1

29. Acyl-[acyl-carrier-protein] synthetase  (n-C16:1)
   Acyl carrier protein + ATP + Hexadecenoate (n-C16:1) → AMP + Cis-hexadec-9-enoyl-[acyl-carrier protein] (n-C16:1) + Diphosphate  (cytosol)
   Genes: WP_084696741.1

30. Acyl-[acyl-carrier-protein] synthetase  (n-C18:1)
   Acyl carrier protein + ATP + Octadecenoate (n-C18:1) → AMP + Cis-octadec-11-enoyl-[acyl-carrier protein] (n-C18:1) + Diphosphate  (cytosol)
   Genes: WP_084696741.1

31. Acyl-[acyl-carrier-protein] synthetase  (n-C18:0), EC 6.2.1.20
   Acyl carrier protein + ATP + Octadecanoate (n-C18:0) → AMP + Octadecanoyl-ACP (n-C18:0ACP) + Diphosphate  (cytosol)
   Genes: WP_084696741.1

32. Acyl-[acyl-carrier-protein] synthetase  (n-C12:0), EC 6.2.1.
   Acyl carrier protein + ATP + Dodecanoate (n-C12:0) → AMP + Dodecanoyl-ACP (n-C12:0ACP) + Diphosphate  (cytosol)
   Genes: WP_084696741.1

33. 3-oxoacyl-[acyl-carrier-protein] synthase (n-C14:0), EC 2.3.1.86
   Dodecanoyl-ACP (n-C12:0ACP) + H+ + Malonyl-[acyl-carrier protein] → 3-Oxotetradecanoyl-[acyl-carrier protein] + Acyl carrier protein + CO2  (cytosol)
   Genes: WP_030529437.1

34. 3-oxoacyl-[acyl-carrier-protein] reductase (n-C14:0), EC 2.3.1.86
   3-Oxotetradecanoyl-[acyl-carrier protein] + H+ + Nicotinamide adenine dinucleotide phosphate - reduced ⇌ (R)-3-Hydroxytetradecanoyl-[acyl-carrier protein] + Nicotinamide adenine dinucleotide phosphate  (cytosol)
   Genes: WP_030527456.1 or WP_030529066.1 or WP_036828619.1

35. Acyl-[acyl-carrier-protein] synthetase  (n-C10:0), EC 6.2.1.20
   Acyl carrier protein + ATP + Decanoate (n-C10:0) → AMP + Decanoyl-ACP (n-C10:0ACP) + Diphosphate  (cytosol)
   Genes: WP_084696741.1

36. 3-oxoacyl-[acyl-carrier-protein] synthase (n-C12:0), EC 2.3.1.86
   Decanoyl-ACP (n-C10:0ACP) + H+ + Malonyl-[acyl-carrier protein] → 3-Oxododecanoyl-[acyl-carrier protein] + Acyl carrier protein + CO2  (cytosol)
   Genes: WP_030529437.1

37. 3-oxoacyl-[acyl-carrier-protein] reductase (n-C12:0), EC 2.3.1.86
   3-Oxododecanoyl-[acyl-carrier protein] + H+ + Nicotinamide adenine dinucleotide phosphate - reduced ⇌ (R)-3-Hydroxydodecanoyl-[acyl-carrier protein] + Nicotinamide adenine dinucleotide phosphate  (cytosol)
   Genes: WP_030527456.1 or WP_030529066.1 or WP_036828619.1

38. Acyl-[acyl-carrier-protein] synthetase  (n-C8:0), EC 6.2.1.
   Acyl carrier protein + ATP + Octanoate (n-C8:0) → AMP + Octanoyl-ACP (n-C8:0ACP) + Diphosphate  (cytosol)
   Genes: WP_084696741.1

39. 3-oxoacyl-[acyl-carrier-protein] synthase (n-C10:0), EC 2.3.1.86
   H+ + Malonyl-[acyl-carrier protein] + Octanoyl-ACP (n-C8:0ACP) → 3-Oxodecanoyl-[acyl-carrier protein] + Acyl carrier protein + CO2  (cytosol)
   Genes: WP_030529437.1

40. 3-oxoacyl-[acyl-carrier-protein] reductase (n-C10:0), EC 2.3.1.86
   3-Oxodecanoyl-[acyl-carrier protein] + H+ + Nicotinamide adenine dinucleotide phosphate - reduced ⇌ (R)-3-Hydroxydecanoyl-[acyl-carrier protein] + Nicotinamide adenine dinucleotide phosphate  (cytosol)
   Genes: WP_030527456.1 or WP_030529066.1 or WP_036828619.1

41. 3-hydroxyacyl-[acyl-carrier-protein] dehydratase (n-C10:0), EC 4.2.1.59
   (R)-3-Hydroxydecanoyl-[acyl-carrier protein] → H2O + Trans-Dec-2-enoyl-[acyl-carrier protein]  (cytosol)

42. Trans-2-decenoyl-ACP isomerase
   Trans-Dec-2-enoyl-[acyl-carrier protein] ⇌ Cis-dec-3-enoyl-[acyl-carrier protein] (n-C10:1)  (cytosol)

43. 3-oxoacyl-[acyl-carrier-protein] synthase (n-C12:1), EC 2.3.1.41
   Cis-dec-3-enoyl-[acyl-carrier protein] (n-C10:1) + H+ + Malonyl-[acyl-carrier protein] → 3-oxo-cis-dodec-5-enoyl-[acyl-carrier protein] + Acyl carrier protein + CO2  (cytosol)
   Genes: WP_030529437.1

44. 3-oxoacyl-[acyl-carrier-protein] reductase (n-C12:1), EC 1.1.1.100
   3-oxo-cis-dodec-5-enoyl-[acyl-carrier protein] + H+ + Nicotinamide adenine dinucleotide phosphate - reduced → (R)-3-hydroxy-cis-dodec-5-enoyl-[acyl-carrier protein] + Nicotinamide adenine dinucleotide phosphate  (cytosol)
   Genes: WP_030527456.1 or WP_030529066.1 or WP_036828619.1

45. 3-hydroxyacyl-[acyl-carrier-protein] dehydratase (n-C12:1), EC 4.2.1.61
   (R)-3-hydroxy-cis-dodec-5-enoyl-[acyl-carrier protein] → H2O + Trans-3-cis-5-dodecenoyl-[acyl-carrier protein]  (cytosol)

46. Enoyl-[acyl-carrier-protein] reductase (NADPH) (n-C12:1), EC 1.3.1.10
   H+ + Nicotinamide adenine dinucleotide phosphate - reduced + Trans-3-cis-5-dodecenoyl-[acyl-carrier protein] → Cis-dodec-5-enoyl-[acyl-carrier protein] (n-C12:1) + Nicotinamide adenine dinucleotide phosphate  (cytosol)

47. 3-oxoacyl-[acyl-carrier-protein] synthase (n-C14:1), EC 2.3.1.41
   Cis-dodec-5-enoyl-[acyl-carrier protein] (n-C12:1) + H+ + Malonyl-[acyl-carrier protein] → 3-oxo-cis-myristol-7-eoyl-[acyl-carrier protein] + Acyl carrier protein + CO2  (cytosol)
   Genes: WP_030529437.1

48. 3-oxoacyl-[acyl-carrier-protein] reductase (n-C14:1), EC 1.1.1.100
   3-oxo-cis-myristol-7-eoyl-[acyl-carrier protein] + H+ + Nicotinamide adenine dinucleotide phosphate - reduced → (R)-3-hydroxy-cis-myristol-7-eoyl-[acyl-carrier protein] + Nicotinamide adenine dinucleotide phosphate  (cytosol)
   Genes: WP_030527456.1 or WP_030529066.1 or WP_036828619.1

49. 3-hydroxyacyl-[acyl-carrier-protein] dehydratase (n-C14:1), EC 4.2.1.61
   (R)-3-hydroxy-cis-myristol-7-eoyl-[acyl-carrier protein] → H2O + Trans-3-cis-7-myristoleoyl-[acyl-carrier protein]  (cytosol)

50. Enoyl-[acyl-carrier-protein] reductase (NADH) (n-C14:1), EC 1.3.1.9
   H+ + Nicotinamide adenine dinucleotide - reduced + Trans-3-cis-7-myristoleoyl-[acyl-carrier protein] → Nicotinamide adenine dinucleotide + Cis-tetradec-7-enoyl-[acyl-carrier protein] (n-C14:1)  (cytosol)

51. D-alanine-D-alanine ligase (reversible), EC 6.3.2.4
   2 D-Alanine + ATP ⇌ ADP + D-Alanyl-D-alanine + H+ + Phosphate  (cytosol)
   Genes: WP_030527932.1

52. UDP-N-acetylmuramoyl-L-alanyl-D-glutamyl-meso-2,6-diaminopimeloyl-D-alanyl-D-alanine synthetase, EC 6.3.2.10
   D-Alanyl-D-alanine + ATP + UDP-N-acetylmuramoyl-L-alanyl-D-gamma-glutamyl-meso-2,6-diaminopimelate → ADP + H+ + Phosphate + UDP-N-acetylmuramoyl-L-alanyl-D-glutamyl-meso-2,6-diaminopimeloyl-D-alanyl-D-alanine  (cytosol)
   Genes: WP_030528153.1

53. Phospho-N-acetylmuramoyl-pentapeptide-transferase (meso-2,6-diaminopimelate), EC 2.7.8.13
   Undecaprenyl phosphate + UDP-N-acetylmuramoyl-L-alanyl-D-glutamyl-meso-2,6-diaminopimeloyl-D-alanyl-D-alanine → Undecaprenyl-diphospho-N-acetylmuramoyl-L-alanyl-D-glutamyl-meso-2,6-diaminopimeloyl-D-alanyl-D-alanine + UMP  (cytosol)
   Genes: WP_030528154.1

54. UDP-N-acetylglucosamine-N-acetylmuramyl-(pentapeptide)pyrophosphoryl-undecaprenol N-acetylglucosamine transferase, EC 2.4.1.227
   UDP-N-acetyl-D-glucosamine + Undecaprenyl-diphospho-N-acetylmuramoyl-L-alanyl-D-glutamyl-meso-2,6-diaminopimeloyl-D-alanyl-D-alanine → H+ + Undecaprenyl-diphospho-N-acetylmuramoyl-(N-acetylglucosamine)-L-ala-D-glu-meso-2,6-diaminopimeloyl-D-ala-D-ala + UDP  (cytosol)

55. PBP substrate translocator
   Undecaprenyl-diphospho-N-acetylmuramoyl-(N-acetylglucosamine)-L-ala-D-glu-meso-2,6-diaminopimeloyl-D-ala-D-ala [cytosol] ⇌ Undecaprenyl-diphospho-N-acetylmuramoyl-(N-acetylglucosamine)-L-ala-D-glu-meso-2,6-diaminopimeloyl-D-ala-D-ala [extracellular space]
   Genes: WP_036830361.1

56. Fatty-acid-CoA ligase (decanoate transport via vectoral Co-A coupling)
   ATP [cytosol] + Coenzyme A [cytosol] + Decanoate (n-C10:0) [periplasm] + H+ [periplasm] → AMP [cytosol] + Decanoyl-CoA (n-C10:0CoA) [cytosol] + H+ [cytosol] + Diphosphate [cytosol]
   Genes: WP_030526344.1 or WP_030526942.1 or WP_051750256.1 or WP_084696741.1

57. Fatty-acid-CoA thioesterase (decanoate), EC 3.1.2.2
   Decanoyl-CoA (n-C10:0CoA) + H2O → Coenzyme A + Decanoate (n-C10:0) + H+  (cytosol)
   Genes: WP_084696642.1

58. Fatty-acid-CoA ligase (dodecanoate transport via vectoral Co-A coupling)
   ATP [cytosol] + Coenzyme A [cytosol] + Dodecanoate (n-C12:0) [periplasm] + H+ [periplasm] → AMP [cytosol] + Dodecanoyl-CoA (n-C12:0CoA) [cytosol] + H+ [cytosol] + Diphosphate [cytosol]
   Genes: WP_030526344.1 or WP_030526942.1 or WP_051750256.1 or WP_084696741.1

59. Fatty-acid-CoA thioesterase (dodecanoate), EC 3.1.2.2
   Dodecanoyl-CoA (n-C12:0CoA) + H2O → Coenzyme A + Dodecanoate (n-C12:0) + H+  (cytosol)
   Genes: WP_084696642.1

60. Fatty-acid-CoA ligase (tetradecanoate transport via vectoral Co-A coupling)
   ATP [cytosol] + Coenzyme A [cytosol] + H+ [periplasm] + Tetradecanoate (n-C14:0) [periplasm] → AMP [cytosol] + H+ [cytosol] + Diphosphate [cytosol] + Tetradecanoyl-CoA (n-C14:0CoA) [cytosol]
   Genes: WP_030526344.1 or WP_030526942.1 or WP_051750256.1 or WP_084696741.1

61. Fatty-acid-CoA thioesterase (tetradecanoate), EC 3.1.2.2
   H2O + Tetradecanoyl-CoA (n-C14:0CoA) → Coenzyme A + H+ + Tetradecanoate (n-C14:0)  (cytosol)
   Genes: WP_030528053.1 or WP_084696642.1

62. Fatty-acid-CoA ligase (tetradecenoate transport via vectoral Co-A coupling)
   ATP [cytosol] + Coenzyme A [cytosol] + H+ [periplasm] + Tetradecenoate (n-C14:1) [periplasm] → AMP [cytosol] + H+ [cytosol] + Diphosphate [cytosol] + Tetradecenoyl-CoA (n-C14:1CoA) [cytosol]
   Genes: WP_030526344.1 or WP_030526942.1 or WP_051750256.1 or WP_084696741.1

63. Fatty-acid-CoA thioesterase (tetradecenoate)
   H2O + Tetradecenoyl-CoA (n-C14:1CoA) → Coenzyme A + H+ + Tetradecenoate (n-C14:1)  (cytosol)
   Genes: WP_084696642.1

64. Fatty-acid-CoA ligase (hexadecanoate transport via vectoral Co-A coupling)
   ATP [cytosol] + Coenzyme A [cytosol] + H+ [periplasm] + Hexadecanoate (n-C16:0) [periplasm] → AMP [cytosol] + H+ [cytosol] + Palmitoyl-CoA (n-C16:0CoA) [cytosol] + Diphosphate [cytosol]
   Genes: WP_030526344.1 or WP_030526942.1 or WP_051750256.1 or WP_084696741.1

65. Fatty-acid-CoA thioesterase (hexadecanoate), EC 3.1.2.22
   H2O + Palmitoyl-CoA (n-C16:0CoA) → Coenzyme A + H+ + Hexadecanoate (n-C16:0)  (cytosol)
   Genes: WP_030528053.1 or WP_084696642.1

66. Fatty-acid-CoA ligase (hexadecenoate transport via vectoral Co-A coupling)
   ATP [cytosol] + Coenzyme A [cytosol] + H+ [periplasm] + Hexadecenoate (n-C16:1) [periplasm] → AMP [cytosol] + H+ [cytosol] + Hexadecenoyl-CoA (n-C16:1CoA) [cytosol] + Diphosphate [cytosol]
   Genes: WP_030526344.1 or WP_030526942.1 or WP_051750256.1 or WP_084696741.1

67. Fatty-acid-CoA thioesterase (hexadecenoate)
   H2O + Hexadecenoyl-CoA (n-C16:1CoA) → Coenzyme A + H+ + Hexadecenoate (n-C16:1)  (cytosol)
   Genes: WP_030528053.1 or WP_084696642.1

68. Fatty-acid-CoA ligase (octadecanoate transport via vectoral Co-A coupling)
   ATP [cytosol] + Coenzyme A [cytosol] + H+ [periplasm] + Octadecanoate (n-C18:0) [periplasm] → AMP [cytosol] + H+ [cytosol] + Diphosphate [cytosol] + Stearoyl-CoA (n-C18:0CoA) [cytosol]
   Genes: WP_030526344.1 or WP_030526942.1 or WP_051750256.1 or WP_084696741.1

69. Fatty-acid-CoA thioesterase (octadecanoate), EC 3.1.2.2
   H2O + Stearoyl-CoA (n-C18:0CoA) → Coenzyme A + H+ + Octadecanoate (n-C18:0)  (cytosol)
   Genes: WP_084696642.1

70. Fatty-acid-CoA ligase (octadecenoate transport via vectoral Co-A coupling)
   ATP [cytosol] + Coenzyme A [cytosol] + H+ [periplasm] + Octadecenoate (n-C18:1) [periplasm] → AMP [cytosol] + H+ [cytosol] + Octadecenoyl-CoA (n-C18:1CoA) [cytosol] + Diphosphate [cytosol]
   Genes: WP_030526344.1 or WP_030526942.1 or WP_051750256.1 or WP_084696741.1

71. Fatty-acid-CoA thioesterase (octadecenoate)
   H2O + Octadecenoyl-CoA (n-C18:1CoA) → Coenzyme A + H+ + Octadecenoate (n-C18:1)  (cytosol)
   Genes: WP_084696642.1

72. Fatty-acid-CoA ligase (hexanoate transport via vectoral Co-A coupling)
   ATP [cytosol] + Coenzyme A [cytosol] + H+ [periplasm] + Hexanoate (n-C6:0) [periplasm] → AMP [cytosol] + H+ [cytosol] + Hexanoyl-CoA (n-C6:0CoA) [cytosol] + Diphosphate [cytosol]
   Genes: WP_030526344.1 or WP_030526942.1 or WP_051750256.1 or WP_084696741.1

73. Fatty-acid-CoA thioesterase (hexanoate)
   H2O + Hexanoyl-CoA (n-C6:0CoA) → Coenzyme A + H+ + Hexanoate (n-C6:0)  (cytosol)
   Genes: WP_084696642.1

74. Fatty-acid-CoA ligase (octanoate transport via vectoral Co-A coupling)
   ATP [cytosol] + Coenzyme A [cytosol] + H+ [periplasm] + Octanoate (n-C8:0) [periplasm] → AMP [cytosol] + H+ [cytosol] + Octanoyl-CoA (n-C8:0CoA) [cytosol] + Diphosphate [cytosol]
   Genes: WP_030526344.1 or WP_030526942.1 or WP_051750256.1 or WP_084696741.1

75. Fatty-acid-CoA thioesterase (octanoate)
   H2O + Octanoyl-CoA (n-C8:0CoA) → Coenzyme A + H+ + Octanoate (n-C8:0)  (cytosol)
   Genes: WP_084696642.1

76. Glucosamine-1-phosphate N-acetyltransferase, EC 2.3.1.157
   Acetyl-CoA + D-Glucosamine 1-phosphate → N-Acetyl-D-glucosamine 1-phosphate + Coenzyme A + H+  (cytosol)
   Genes: WP_036830220.1

77. UDP-N-acetylglucosamine diphosphorylase, EC 2.7.7.23
   N-Acetyl-D-glucosamine 1-phosphate + H+ + UTP → Diphosphate + UDP-N-acetyl-D-glucosamine  (cytosol)
   Genes: WP_036830220.1

78. UDP-N-acetylglucosamine 1-carboxyvinyltransferase, EC 2.5.1.7
   Phosphoenolpyruvate + UDP-N-acetyl-D-glucosamine → Phosphate + UDP-N-acetyl-3-O-(1-carboxyvinyl)-D-glucosamine  (cytosol)
   Genes: WP_030529024.1

79. UDP-N-acetylenolpyruvoylglucosamine reductase, EC 1.3.1.98
   H+ + Nicotinamide adenine dinucleotide phosphate - reduced + UDP-N-acetyl-3-O-(1-carboxyvinyl)-D-glucosamine → Nicotinamide adenine dinucleotide phosphate + UDP-N-acetylmuramate  (cytosol)
   Genes: WP_030526792.1

80. UDP-N-acetylmuramoyl-L-alanine synthetase, EC 6.3.2.8
   L-Alanine + ATP + UDP-N-acetylmuramate → ADP + H+ + Phosphate + UDP-N-acetylmuramoyl-L-alanine  (cytosol)
   Genes: WP_084696747.1

81. UDP-N-acetylmuramoyl-L-alanyl-D-glutamate synthetase, EC 6.3.2.9
   ATP + D-Glutamate + UDP-N-acetylmuramoyl-L-alanine → ADP + H+ + Phosphate + UDP-N-acetylmuramoyl-L-alanyl-D-glutamate  (cytosol)
   Genes: WP_030528155.1

82. UDP-N-acetylmuramoyl-L-alanyl-D-glutamyl-meso-2,6-diaminopimelate synthetase, EC 6.3.2.13
   Meso-2,6-Diaminoheptanedioate + ATP + UDP-N-acetylmuramoyl-L-alanyl-D-glutamate → ADP + H+ + Phosphate + UDP-N-acetylmuramoyl-L-alanyl-D-gamma-glutamyl-meso-2,6-diaminopimelate  (cytosol)
   Genes: WP_030528152.1 or WP_051750579.1

83. Alpha-D-glucose cytidylyltransferase, EC 2.7.7.33
   CTP + D-Glucose 1-phosphate + H+ ⇌ Diphosphate + CDP-glucose  (cytosol)

84. CDP glucose 4 6 dehydratase, EC 4.2.1.45
   CDP-glucose → H2O + CDP-4-dehydro-6-deoxy-D-glucose  (cytosol)

85. CDP 4 dehydro 6 deoxyglucose reductase
   H+ + Nicotinamide adenine dinucleotide - reduced + CDP-4-dehydro-6-deoxy-D-glucose → H2O + Nicotinamide adenine dinucleotide + CDP-4-dehydro-3-6-dideoxy-D-glucose  (cytosol)

86. CDP abequose synthase
   H+ + Nicotinamide adenine dinucleotide - reduced + CDP-4-dehydro-3-6-dideoxy-D-glucose → Nicotinamide adenine dinucleotide + CDP-abequose  (cytosol)

87. Glucose-1-phosphate thymidylyltransferase, EC 2.7.7.24
   DTTP + D-Glucose 1-phosphate + H+ → DTDPglucose + Diphosphate  (cytosol)
   Genes: WP_030527763.1 or WP_030529450.1

88. DTDPglucose 4,6-dehydratase, EC 4.2.1.46
   DTDPglucose → DTDP-4-dehydro-6-deoxy-D-glucose + H2O  (cytosol)
   Genes: WP_030527764.1 or WP_030529449.1 or WP_084696726.1

89. DTDP-4-dehydrorhamnose 3,5-epimerase, EC 5.1.3.13
   DTDP-4-dehydro-6-deoxy-D-glucose → DTDP-4-dehydro-6-deoxy-L-mannose  (cytosol)
   Genes: WP_030527762.1

90. DTDP-4-dehydrorhamnose reductase, EC 1.1.1.133
   DTDP-4-dehydro-6-deoxy-L-mannose + H+ + Nicotinamide adenine dinucleotide phosphate - reduced → DTDP-L-rhamnose + Nicotinamide adenine dinucleotide phosphate  (cytosol)
   Genes: WP_036829607.1

91. UTP-glucose-1-phosphate uridylyltransferase (irreversible), EC 2.7.7.9
   D-Glucose 1-phosphate + H+ + UTP → Diphosphate + UDPglucose  (cytosol)
   Genes: WP_030528691.1

92. UDPglucose 6-dehydrogenase, EC 1.1.1.22
   H2O + 2 Nicotinamide adenine dinucleotide + UDPglucose → 3 H+ + 2 Nicotinamide adenine dinucleotide - reduced + UDP-D-glucuronate  (cytosol)
   Genes: WP_084696688.1

93. Glutamine-fructose-6-phosphate transaminase, EC 2.6.1.16
   D-Fructose 6-phosphate + L-Glutamine → D-Glucosamine 6-phosphate + L-Glutamate  (cytosol)
   Genes: WP_030527202.1 or WP_030528845.1

94. Phosphoglucosamine mutase, EC 5.4.2.10
   D-Glucosamine 1-phosphate ⇌ D-Glucosamine 6-phosphate  (cytosol)

95. Glutamate racemase, EC 5.1.1.3
   D-Glutamate ⇌ L-Glutamate  (cytosol)
   Genes: WP_030527519.1

96. Mannose-1-phosphate guanylyltransferase (GDP), EC 2.7.7.22
   GDP + H+ + D-Mannose 1-phosphate → GDP-D-mannose + Phosphate  (cytosol)
   Genes: WP_030528719.1

97. Myo-inositol 1-phosphatase, EC 3.1.3.25
   H2O + 1D-myo-Inositol 1-phosphate → Myo-Inositol + Phosphate  (cytosol)
   Genes: WP_030527640.1 or WP_036830391.1

98. O-antigen Acetyl-Transferase
   Acetyl-CoA + Undecaprenyl diphosphate galactose-rhamnose-mannose-abequose → Coenzyme A + Undecaprenyl diphosphate galactose-rhamnose-mannose-abequose-acetyl  (cytosol)

99. Undecaprenyl-diphosphatase
   H2O + Undecaprenyl diphosphate → H+ + Phosphate + Undecaprenyl phosphate  (cytosol)
   Genes: WP_030529228.1 or WP_036830486.1

Subsystem: Cell Envelope Biosynthesis